# Protein biosynthesis > ribosome biogenesis > small ribosomal subunit (SSU) > SSU processome > pre-40S ribosomal subunit nuclear assembly > assembly factor (FAP7)

Organism: Asparagus officinalis
Source: MapMan bin assignment (PLAZA 5.0)

Genes assigned to this bin (2):
- evm.TU.AsparagusV1_04.1773.V1.1
- evm.TU.AsparagusV1_01.2335.V1.1

Identifier: 17.1.3.2.1.15
Parent bin: Protein biosynthesis > ribosome biogenesis > small ribosomal subunit (SSU) > SSU processome > pre-40S ribosomal subunit nuclear assembly
